Tetrahydrofolate biosynthesis in Putridiphycobacter roseus

Class: Cofactor biosynthesis. Proteins placed by automatic annotation (unreviewed entries).

Sub-pathway: 2-amino-4-hydroxy-6-hydroxymethyl-7,8-dihydropteridine diphosphate from 7,8-dihydroneopterin triphosphate
Step 3 of 4: dihydroneopterin aldolase (EC 4.1.2.25). Genes: folB (DNU06_11920, A0A2W1NB85)
  7,8-dihydroneopterin = 6-hydroxymethyl-7,8-dihydropterin + glycolaldehyde [RHEA:10540]

Sub-pathway: 5,6,7,8-tetrahydrofolate from 7,8-dihydrofolate
Step 1 of 1: dihydrofolate reductase (EC 1.5.1.3). Genes: DNU06_13700 (A0A2W1NL21)
  (6S)-5,6,7,8-tetrahydrofolate + NADP(+) = 7,8-dihydrofolate + NADPH + H(+) [RHEA:15009]

Not placed at a step:
Other members. Genes: folK (DNU06_13240, A0A2W1NB39)
